Ribosome - Anser cygnoides (swan goose)
KEGG pathway acyg03010
Organism: Anser cygnoides (swan goose) (Eukaryotes > Animals > Birds > Anseriformes)
Projected from a reference pathway through KEGG orthologs, so not all of it need apply to this organism.
Class: Genetic Information Processing > Translation

Genes
- 136789476: 5.8S ribosomal RNA [K01986]
- MRPL1 (106049332): large subunit ribosomal protein L1 [K02863]
- MRPL10 (106048483): large subunit ribosomal protein L10 [K02864]
- RPL10A (106046174): large subunit ribosomal protein L10Ae [K02865]
- RPL10 (136787453): large subunit ribosomal protein L10e [K02866]
- RPL11 (125180313): large subunit ribosomal protein L11e [K02868]
- RPL12 (106037049): large subunit ribosomal protein L12e [K02870]
- MRPL13 (106038485): large subunit ribosomal protein L13 [K02871]
- RPL13 (106046496): large subunit ribosomal protein L13e [K02873]
- MRPL14 (106029746): large subunit ribosomal protein L14 [K02874]
- RPL14 (106046638): large subunit ribosomal protein L14e [K02875]
- MRPL15 (106038437): large subunit ribosomal protein L15 [K02876]
- RPL15 (106030283): large subunit ribosomal protein L15e [K02877]
- MRPL16 (106048292): large subunit ribosomal protein L16 [K02878]
- MRPL17 (106036303): large subunit ribosomal protein L17 [K02879]
- RPL17 (106037344): large subunit ribosomal protein L17e [K02880]
- MRPL18 (106039497): large subunit ribosomal protein L18 [K02881]
- RPL18A (106047264): large subunit ribosomal protein L18Ae [K02882]
- 136788815: LOW QUALITY PROTEIN: large ribosomal subunit protein eL18-like [K02883]
- MRPL19 (106044507): large subunit ribosomal protein L19 [K02884]
- RPL19 (106049858): large subunit ribosomal protein L19e [K02885]
- MRPL2 (125181390): large subunit ribosomal protein L2 [K02886]
- MRPL20 (106044596): large subunit ribosomal protein L20 [K02887]
- MRPL21 (106047074): large subunit ribosomal protein L21 [K02888]
- RPL21 (106041165): large subunit ribosomal protein L21e [K02889]
- MRPL22 (106032848): large subunit ribosomal protein L22 [K02890]
- RPL22L1 (106031992): large subunit ribosomal protein L22e [K02891]
- RPL22 (125183198): large subunit ribosomal protein L22e [K02891]
- MRPL23 (106042631): large subunit ribosomal protein L23 [K02892]
- RPL23A (106049411): large subunit ribosomal protein L23Ae [K02893]
- RPL23 (106048472): large subunit ribosomal protein L23e [K02894]
- MRPL24 (125180234): large subunit ribosomal protein L24 [K02895]
- RSL24D1 (106033618): large subunit ribosomal protein L24e [K02896]
- RPL24 (106038736): large subunit ribosomal protein L24e [K02896]
- RPL26L1 (106042763): large subunit ribosomal protein L26e [K02898]
- MRPL27 (106034662): large subunit ribosomal protein L27 [K02899]
- RPL27A (106040862): large subunit ribosomal protein L27Ae [K02900]
- RPL27 (106048780): large subunit ribosomal protein L27e [K02901]
- MRPL28 (106033587): large subunit ribosomal protein L28 [K02902]
- RPL29 (106042792): large subunit ribosomal protein L29e [K02905]
- MRPL3 (106046641): large subunit ribosomal protein L3 [K02906]
- MRPL30 (125180084): large subunit ribosomal protein L30 [K02907]
- RPL30 (106035296): large subunit ribosomal protein L30e [K02908]
- RPL31 (106049083): large subunit ribosomal protein L31e [K02910]
- MRPL32 (106042869): large subunit ribosomal protein L32 [K02911]
- RPL32 (106036768): large subunit ribosomal protein L32e [K02912]
- MRPL33 (106048267): large subunit ribosomal protein L33 [K02913]
- MRPL34 (106047970): large subunit ribosomal protein L34 [K02914]
- RPL34 (106038672): large subunit ribosomal protein L34e [K02915]
- MRPL35 (106034074): large subunit ribosomal protein L35 [K02916]
- RPL35A (106044811): large subunit ribosomal protein L35Ae [K02917]
- RPL35 (106040668): large subunit ribosomal protein L35e [K02918]
- MRPL36 (125179779): large subunit ribosomal protein L36 [K02919]
- RPL36 (106045659): large subunit ribosomal protein L36e [K02920]
- RPL37A (106045908): large subunit ribosomal protein L37Ae [K02921]
- RPL37 (106036294): large subunit ribosomal protein L37e [K02922]
- RPL38 (136786645): large subunit ribosomal protein L38e [K02923]
- RPL3L (106032141): large subunit ribosomal protein L3e [K02925]
- RPL3 (106035914): large subunit ribosomal protein L3e [K02925]
- UBA52 (125180715): ubiquitin-60S ribosomal protein L40 [K02927]
- RPL36A (106037663): large subunit ribosomal protein L44e [K02929]
- RPL4 (106043685): large subunit ribosomal protein L4e [K02930]
- RPL5 (106039460): large ribosomal subunit protein uL18 [K02932]
- RPL6 (106031099): large subunit ribosomal protein L6e [K02934]
- MRPL12 (125180395): large subunit ribosomal protein L7/L12 [K02935]
- RPL7A (106044081): large subunit ribosomal protein L7Ae [K02936]
- RPL7 (106030595): large subunit ribosomal protein L7e [K02937]
- RPL8 (106042134): large subunit ribosomal protein L8e [K02938]
- MRPL9 (136788107): large subunit ribosomal protein L9 [K02939]
- RPL9 (106039126): large subunit ribosomal protein L9e [K02940]
- RPLP0 (125182804): large subunit ribosomal protein LP0 [K02941]
- RPLP1 (125180203): large subunit ribosomal protein LP1 [K02942]
- RPLP2 (106031761): large subunit ribosomal protein LP2 [K02943]
- MRPS10 (106031515): small subunit ribosomal protein S10 [K02946]
- RPS10 (106041179): small subunit ribosomal protein S10e [K02947]
- MRPS11 (106036414): small subunit ribosomal protein S11 [K02948]
- RPS11 (106048588): small subunit ribosomal protein S11e [K02949]
- MRPS12 (136787481): small subunit ribosomal protein S12 [K02950]
- RPS12 (106032504): small subunit ribosomal protein S12e [K02951]
- RPS13 (106033851): small subunit ribosomal protein S13e [K02953]
- MRPS14 (106042487): small subunit ribosomal protein S14 [K02954]
- RPS14 (106032899): small subunit ribosomal protein S14e [K02955]
- MRPS15 (106037859): small subunit ribosomal protein S15 [K02956]
- RPS15A (106033459): small subunit ribosomal protein S15Ae [K02957]
- RPS15 (106048212): small subunit ribosomal protein S15e [K02958]
- MRPS16 (125183174): small subunit ribosomal protein S16 [K02959]
- RPS16 (106046444): small subunit ribosomal protein S16e [K02960]
- MRPS17 (106041431): small subunit ribosomal protein S17 [K02961]
- RPS17 (106047444): small subunit ribosomal protein S17e [K02962]
- MRPS18A (106029741): small subunit ribosomal protein S18 [K02963]
- MRPS18C (106041931): small subunit ribosomal protein S18 [K02963]
- RPS18 (125181318): small subunit ribosomal protein S18e [K02964]
- MRPS2 (106040739): small subunit ribosomal protein S2 [K02967]
- RPS20 (106039061): small subunit ribosomal protein S20e [K02969]
- MRPS21 (125181021): small subunit ribosomal protein S21 [K02970]
- RPS21 (106040758): small subunit ribosomal protein S21e [K02971]
- RPS23 (106042710): small subunit ribosomal protein S23e [K02973]
- RPS24 (106032724): small subunit ribosomal protein S24e [K02974]
- RPS26 (125181263): small subunit ribosomal protein S26e [K02976]
- RPS27A (106042252): ubiquitin-40S ribosomal protein S27a [K02977]
- RPS27L (106033627): small subunit ribosomal protein S27e [K02978]
- RPS27 (125180239): small subunit ribosomal protein S27e [K02978]
- RPS28 (125184501): small subunit ribosomal protein S28e [K02979]
- RPS29 (125183064): small subunit ribosomal protein S29e [K02980]
- RPS2 (106032143): small subunit ribosomal protein S2e [K02981]
- FAU (125181670): FAU ubiquitin-like and ribosomal protein S30 [K02983]
- RPS3A (106032360): small subunit ribosomal protein S3Ae [K02984]
- RPS3 (106042409): small subunit ribosomal protein S3e [K02985]
- 106049537: small subunit ribosomal protein S4e [K02987]
- MRPS5 (106045595): small subunit ribosomal protein S5 [K02988]
- RPS5 (106049660): small subunit ribosomal protein S5e [K02989]
- RPS6 (106044160): small ribosomal subunit protein eS6 [K02991]
- MRPS7 (106034771): small subunit ribosomal protein S7 [K02992]
- RPS7 (106030694): small subunit ribosomal protein S7e [K02993]
- RPS8 (106033093): small subunit ribosomal protein S8e [K02995]
- MRPS9 (106041674): small subunit ribosomal protein S9 [K02996]
- RPSA (106041817): small subunit ribosomal protein SAe [K02998]
- RACK1 (106049744): guanine nucleotide-binding protein subunit beta-2-like 1 protein [K14753]
- AURKAIP1 (106044605): aurora kinase A-interacting protein (small subunit ribosomal protein S38) [K16830]
- MRPS22 (106040324): small subunit ribosomal protein S22 [K17401]
- MRPS23 (106043758): small subunit ribosomal protein S23 [K17402]
- MRPS24 (106048902): small subunit ribosomal protein S24 [K17403]
- MRPS25 (106036697): small subunit ribosomal protein S25 [K17404]
- MRPS26 (125182322): small subunit ribosomal protein S26 [K17405]
- MRPS27 (106042931): small subunit ribosomal protein S27 [K17406]
- DAP3 (106048497): small subunit ribosomal protein S29 [K17408]
- MRPS31 (106035085): small subunit ribosomal protein S31 [K17410]
- MRPS33 (106030996): small subunit ribosomal protein S33 [K17411]
- MRPS34 (106041168): small subunit ribosomal protein S34 [K17412]
- MRPS35 (106031035): small subunit ribosomal protein S35 [K17413]
- KGD4 (106042088): small subunit ribosomal protein S36 [K17414]
- MRPL37 (106033107): large subunit ribosomal protein L37 [K17418]
- MRPL38 (106034810): large subunit ribosomal protein L38 [K17419]
- MRPL39 (106037018): large subunit ribosomal protein L39 [K17420]
- MRPL41 (106037133): large subunit ribosomal protein L41 [K17422]
- MRPL42 (106036965): large subunit ribosomal protein L42 [K17423]
- MRPL43 (125182405): large subunit ribosomal protein L43 [K17424]
- MRPL44 (106036181): large subunit ribosomal protein L44 [K17425; EC 3.1.26.-]
- MRPL46 (106036481): large subunit ribosomal protein L46 [K17427]
- MRPL47 (106032031): large subunit ribosomal protein L47 [K17428]
- MRPL48 (106042410): large subunit ribosomal protein L48 [K17429]
- MRPL50 (106043017): large subunit ribosomal protein L50 [K17431]
- MRPL51 (106047834): large subunit ribosomal protein L51 [K17432]
- MRPL53 (106030567): large subunit ribosomal protein L53 [K17434]
- MRPL54 (106045685): large subunit ribosomal protein L54 [K17435]
- MRPL55 (106036794): large subunit ribosomal protein L55 [K17436]
- PTCD3 (106034054): pentatricopeptide repeat domain-containing protein 3 (small subunit ribosomal protein S39) [K17659]
